Organism: Eragrostis curvula
Source: MapMan bin assignment (PLAZA 5.0)

Genes assigned to this bin (3):
- EJB05_02187
- EJB05_29639
- EJB05_50695

MapMan bin: Protein biosynthesis > mRNA quality control > NGD No-Go Decay > Ribosome-associated Quality Control (RQC) complex > E3 ubiquitin ligase component LTN1
Identifier: 17.3.3.2.1
Parent bin: Protein biosynthesis > mRNA quality control > NGD No-Go Decay > Ribosome-associated Quality Control (RQC) complex
